Organism: Streptomyces yokosukanensis. Proteins placed by automatic annotation (unreviewed entries).

Member: ribonucleoside-diphosphate reductase (EC 1.17.4.1). Genes: AQI95_26760 (A0A101P0A9), AQI95_26765 (A0A117Q165)
  a 2'-deoxyribonucleoside 5'-diphosphate + [thioredoxin]-disulfide + H2O = a ribonucleoside 5'-diphosphate + [thioredoxin]-dithiol [RHEA:23252]

Pathway: DNA replication (genetic information processing) in Streptomyces yokosukanensis.
